# Thermogenesis - Equus asinus (ass)
KEGG pathway eai04714
Organism: Equus asinus (ass) (Eukaryotes > Animals > Mammals > Perissodactyla)
Projected from a reference pathway through KEGG orthologs, so not all of it need apply to this organism.
Class: Organismal Systems > Environmental adaptation

Thermogenesis is essential for warm-blooded animals, ensuring normal cellular and physiological function under conditions of environmental challenge. Thermogenesis in brown and beige adipose tissue is mainly controlled by norepinephrine, which is released from sympathetic nervous system in response to cold or dietary stimuli. The mitochondrial uncoupling protein 1 (UCP1) is responsible for the process whereby chemical energy is converted into heat in these adipocytes. Activation of these adipocytes leads to an increase in calorie consumption and is expected to improve overweight conditions, providing a potential strategy for treating obesity and its related metabolic disorders.

## Interactions and regulation (reference wiring, genes placed by orthology)
- Triiodothyronine indirectly inhibits PRKAA1 group (PRKAA1, PRKAA2, PRKAB1, PRKAB2, PRKAG2, PRKAG1, PRKAG3, 123280843 [PRKAB]).
- PRKAA1 group indirectly inhibits L-Noradrenaline.
- L-Noradrenaline activates ADRB3.
- ADRB3 activates GNAS/106825115 [GNAS].
- GNAS/106825115 [GNAS] activates ADCY1 group (ADCY1, ADCY2, ADCY3, ADCY4, ADCY5, ADCY6, ADCY7, ADCY8, ADCY9, ADCY10, 106824540 [ADCY10]).
- ADCY1 group activates 3',5'-Cyclic AMP.
- 3',5'-Cyclic AMP activates PRKACB/PRKACA.
- PRKACB/PRKACA activates PLIN1, LIPE, CREB1 group (CREB1, CREB3L2, CREB3L3, CREB3L1, CREB3L4, CREB3, CREB5), KDM3A/KDM3B and MAP3K5 by phosphorylation.
- MAP3K5 activates MAP2K3 by phosphorylation.
- MAP2K3 activates MAPK14 group (MAPK14, MAPK13, MAPK12, MAPK11) by phosphorylation.
- MAPK14 group activates PPARGC1A and ATF2 by phosphorylation.
- PPARGC1A induces expression of UCP1.
- ATF2 induces expression of PPARGC1A, FGF21, ZNF516 and UCP1.
- ZNF516 binds KDM1A.
- KDM3A/KDM3B binds SMARCA2 group (SMARCA2, SMARCA4, SMARCB1, SMARCC2, SMARCC1, SMARCD3, SMARCD2, SMARCD1, SMARCE1, ACTB, ACTG1, ACTL6A, ACTL6B, ARID1B, ARID1A, DPF3, DPF1, 106842058 [ACTB_G1]) and PPARG.
- KDM3A/KDM3B induces expression of UCP1.
- SMARCA2 group binds PPARG.
- CREB1 group induces expression of ZNF516 and UCP1.
- PLIN1 acts indirectly on LIPE.
- Anandamide activates CNR1.
- CNR1 inhibits ADCY1 group.
- 2-Arachidonoylglycerol activates CNR1.
- PRDM16 binds ZNF516 and KDM1A.
- Nicotine indirectly inhibits PRKAA1 group.
- Estradiol-17beta indirectly inhibits PRKAA1 group.
- GCG indirectly inhibits PRKAA1 group.
- BMP8B/BMP8A indirectly inhibits PRKAA1 group.
- Fatty acid activates UCP1.
- FGF21 activates FGFR1.
- FGFR1 activates FRS2.
- FRS2 activates GRB2.
- GRB2 activates SOS1/SOS2.
- SOS1/SOS2 activates HRAS group (HRAS, KRAS, NRAS, 106829397 [KRAS]).
- HRAS group indirectly activates RPS6KA6 group (RPS6KA6, RPS6KA3, RPS6KA1, RPS6KA2).
- RPS6KA6 group inhibits TSC1/TSC2 by phosphorylation.
- TSC1/TSC2 inhibits RHEB.
- RHEB activates RPTOR, MTOR and MLST8.
- MTOR binds MLST8.
- MTOR activates RPS6KB2/RPS6KB1 by phosphorylation.
- RPS6KB2/RPS6KB1 activates RPS6 by phosphorylation.
- RPS6 induces expression of UCP1 and FGF21.
- RPTOR binds MTOR.
- KLB binds FGFR1.
- NPR1 activates 3',5'-Cyclic GMP.
- 3',5'-Cyclic GMP activates PRKG1/PRKG2.
- PRKG1/PRKG2 activates PLIN1, LIPE and MAPK14 group by phosphorylation.
- AKT1S1 inhibits RPTOR and MTOR.

## Genes
- SDHA (106835869): succinate dehydrogenase [ubiquinone] flavoprotein subunit, mitochondrial isoform X1 [K00234; EC 1.3.5.1]
- SDHB (106827983): succinate dehydrogenase [ubiquinone] iron-sulfur subunit, mitochondrial [K00235; EC 1.3.5.1]
- SDHC (106827584): succinate dehydrogenase cytochrome b560 subunit, mitochondrial isoform X1 [K00236]
- SDHD (106840217): succinate dehydrogenase [ubiquinone] cytochrome b small subunit, mitochondrial isoform X1 [K00237]
- UQCRFS1 (106834965): cytochrome b-c1 complex subunit Rieske, mitochondrial [K00411; EC 7.1.1.8]
- CYTB (808065): cytochrome b [K00412]
- CYC1 (106841912): ubiquinol-cytochrome c reductase cytochrome c1 subunit [K00413]
- UQCRC1 (106830662): cytochrome b-c1 complex subunit 1, mitochondrial isoform X1 [K00414]
- UQCRC2 (106841746): cytochrome b-c1 complex subunit 2, mitochondrial [K00415]
- UQCRH (106822600): ubiquinol-cytochrome c reductase subunit 6 [K00416]
- UQCRB (106835419): ubiquinol-cytochrome c reductase subunit 7 [K00417]
- UQCRQ (106841008): ubiquinol-cytochrome c reductase subunit 8 [K00418]
- UQCR10 (106827325): ubiquinol-cytochrome c reductase subunit 9 [K00419]
- UQCR11 (106834176): ubiquinol-cytochrome c reductase subunit 10 [K00420]
- MGLL (106834470): monoglyceride lipase isoform X1 [K01054; EC 3.1.1.23]
- ACSL1 (106830084): long-chain-fatty-acid--CoA ligase 1 isoform X1 [K01897; EC 6.2.1.3]
- ACSL3 (106832472): LOW QUALITY PROTEIN: long-chain-fatty-acid--CoA ligase 3 [K01897; EC 6.2.1.3]
- ACSL5 (106837539): LOW QUALITY PROTEIN: long-chain-fatty-acid--CoA ligase 5 [K01897; EC 6.2.1.3]
- ACSL4 (106839709): long-chain-fatty-acid--CoA ligase 4 isoform X1 [K01897; EC 6.2.1.3]
- ACSL6 (106841028): long-chain-fatty-acid--CoA ligase 6 isoform X1 [K01897; EC 6.2.1.3]
- ATP8 (808062): ATP synthase F0 subunit 8 [K02125]
- ATP6 (808063): ATP synthase F0 subunit 6 [K02126]
- ATP5PB (106828604): ATP synthase F(0) complex subunit B1, mitochondrial [K02127]
- ATP5MC1 (106826529): ATP synthase F(0) complex subunit C1, mitochondrial isoform X1 [K02128]
- ATP5MC2 (106828058): ATP synthase F(0) complex subunit C2, mitochondrial [K02128]
- ATP5MC3 (106837906): ATP synthase F(0) complex subunit C3, mitochondrial isoform X1 [K02128]
- ATP5ME (106825438): ATP synthase subunit e, mitochondrial [K02129]
- ATP5MF (106840497): ATP synthase subunit f, mitochondrial [K02130]
- ATP5PF (106842470): ATP synthase-coupling factor 6, mitochondrial [K02131]
- ATP5F1A (106823353): ATP synthase subunit alpha, mitochondrial [K02132]
- ATP5F1B (106832969): ATP synthase subunit beta, mitochondrial [K02133; EC 7.1.2.2]
- ATP5F1D (106834227): ATP synthase subunit delta, mitochondrial [K02134]
- ATP5F1E (106824394): ATP synthase subunit epsilon, mitochondrial [K02135]
- ATP5F1C (106831232): ATP synthase subunit gamma, mitochondrial isoform X1 [K02136]
- ATP5PO (106832829): ATP synthase subunit O, mitochondrial [K02137]
- ATP5PD (106830277): ATP synthase subunit d, mitochondrial [K02138]
- ATP5MG (106840280): ATP synthase subunit g, mitochondrial [K02140]
- COX1 (808066): cytochrome c oxidase subunit I [K02256; EC 7.1.1.9]
- COX10 (106845779): protoheme IX farnesyltransferase, mitochondrial [K02257; EC 2.5.1.141]
- COX11 (106827544): cytochrome c oxidase assembly protein subunit 11 [K02258]
- COX15 (106846696): cytochrome c oxidase assembly protein COX15 homolog [K02259; EC 1.17.99.9]
- COX17 (106829186): cytochrome c oxidase assembly protein subunit 17 [K02260]
- COX2 (808064): cytochrome c oxidase subunit II [K02261]
- COX3 (808054): cytochrome c oxidase subunit III [K02262]
- COX4I1 (106829176): cytochrome c oxidase subunit 4 [K02263]
- COX4I2 (106833711): cytochrome c oxidase subunit 4 [K02263]
- COX5A (106831275): cytochrome c oxidase subunit 5a [K02264]
- COX5B (106842542): cytochrome c oxidase subunit 5b [K02265]
- COX6A2 (106831875): cytochrome c oxidase subunit 6a [K02266]
- COX6A1 (106844790): cytochrome c oxidase subunit 6a [K02266]
- COX6B1 (106829247): cytochrome c oxidase subunit 6b [K02267]
- COX6C (106842364): cytochrome c oxidase subunit 6c [K02268]
- 123285498: cytochrome c oxidase subunit 6c [K02268]
- COX7A2L (106842554): cytochrome c oxidase subunit 7a [K02270]
- COX7A2 (106848636): cytochrome c oxidase subunit 7a [K02270]
- COX7B2 (106841238): cytochrome c oxidase subunit 7b [K02271]
- COX7B (106846922): cytochrome c oxidase subunit 7b [K02271]
- COX7C (106841203): cytochrome c oxidase subunit 7c [K02272]
- COX8A (106833641): cytochrome c oxidase subunit 8 [K02273]
- COX8C (123286886): cytochrome c oxidase subunit 8 [K02273]
- HRAS (106824973): GTPase HRas isoform X1 [K02833]
- RPS6 (106834045): 40S ribosomal protein S6 [K02991]
- SOS1 (106825844): son of sevenless homolog 1 isoform X1 [K03099]
- SOS2 (106839506): son of sevenless homolog 2 isoform X1 [K03099]
- ND1 (808061): NADH dehydrogenase subunit 1 [K03878; EC 7.1.1.2]
- ND2 (808059): NADH dehydrogenase subunit 2 [K03879; EC 7.1.1.2]
- ND3 (808060): NADH dehydrogenase subunit 3 [K03880; EC 7.1.1.2]
- ND4 (808055): NADH dehydrogenase subunit 4 [K03881; EC 7.1.1.2]
- ND4L (808056): NADH dehydrogenase subunit 4L [K03882; EC 7.1.1.2]
- ND5 (808058): NADH dehydrogenase subunit 5 [K03883; EC 7.1.1.2]
- ND6 (808057): NADH dehydrogenase subunit 6 [K03884; EC 7.1.1.2]
- NDUFS1 (106828149): NADH-ubiquinone oxidoreductase 75 kDa subunit, mitochondrial [K03934; EC 7.1.1.2]
- NDUFS2 (106827589): NADH dehydrogenase [ubiquinone] iron-sulfur protein 2, mitochondrial [K03935; EC 7.1.1.2]
- NDUFS3 (106844019): NADH dehydrogenase [ubiquinone] iron-sulfur protein 3, mitochondrial isoform X1 [K03936; EC 7.1.1.2]
- NDUFS4 (106843348): NADH dehydrogenase [ubiquinone] iron-sulfur protein 4, mitochondrial [K03937]
- NDUFS5 (106830578): NADH dehydrogenase [ubiquinone] iron-sulfur protein 5 isoform X2 [K03938]
- NDUFS6 (106835886): NADH dehydrogenase [ubiquinone] iron-sulfur protein 6, mitochondrial [K03939]
- NDUFS7 (106834185): NADH dehydrogenase [ubiquinone] iron-sulfur protein 7, mitochondrial isoform X2 [K03940; EC 7.1.1.2]
- NDUFS8 (106844280): NADH dehydrogenase [ubiquinone] iron-sulfur protein 8, mitochondrial [K03941; EC 7.1.1.2]
- NDUFV1 (106833485): NADH dehydrogenase [ubiquinone] flavoprotein 1, mitochondrial [K03942; EC 7.1.1.2]
- NDUFV2 (106828659): NADH dehydrogenase [ubiquinone] flavoprotein 2, mitochondrial [K03943; EC 7.1.1.2]
- NDUFV3 (106829925): NADH dehydrogenase [ubiquinone] flavoprotein 3, mitochondrial isoform X1 [K03944]
- NDUFA1 (106845129): NADH dehydrogenase [ubiquinone] 1 alpha subcomplex subunit 1 [K03945]
- NDUFA2 (106823773): NADH dehydrogenase [ubiquinone] 1 alpha subcomplex subunit 2 [K03946]
- NDUFA3 (106840869): NADH dehydrogenase [ubiquinone] 1 alpha subcomplex subunit 3 isoform X2 [K03947]
- 106848374: NADH dehydrogenase (ubiquinone) 1 alpha subcomplex subunit 3 [K03947]
- 106829331: NADH dehydrogenase (ubiquinone) 1 alpha subcomplex subunit 4 [K03948]
- COXFA4L2 (106832994): NADH dehydrogenase [ubiquinone] 1 alpha subcomplex subunit 4-like 2 [K03948]
- COXFA4 (106834450): cytochrome c oxidase subunit NDUFA4 [K03948]
- NDUFA5 (106829867): NADH dehydrogenase [ubiquinone] 1 alpha subcomplex subunit 5 [K03949]
- NDUFA6 (106848494): NADH dehydrogenase [ubiquinone] 1 alpha subcomplex subunit 6 [K03950]
- NDUFA7 (106844493): NADH dehydrogenase [ubiquinone] 1 alpha subcomplex subunit 7 isoform X5 [K03951]
- NDUFA8 (106837867): NADH dehydrogenase [ubiquinone] 1 alpha subcomplex subunit 8 [K03952]
- NDUFA9 (106831495): NADH dehydrogenase [ubiquinone] 1 alpha subcomplex subunit 9, mitochondrial [K03953]
- NDUFA10 (106832206): NADH dehydrogenase [ubiquinone] 1 alpha subcomplex subunit 10, mitochondrial isoform X1 [K03954]
- NDUFAB1 (106846147): acyl carrier protein, mitochondrial isoform X2 [K03955]
- NDUFA11 (106832748): NADH dehydrogenase [ubiquinone] 1 alpha subcomplex subunit 11 [K03956]
- NDUFB1 (106825375): NADH dehydrogenase [ubiquinone] 1 beta subcomplex subunit 1 [K03957]
- NDUFB2 (106842621): NADH dehydrogenase [ubiquinone] 1 beta subcomplex subunit 2, mitochondrial [K03958]
- NDUFB3 (106823500): NADH dehydrogenase [ubiquinone] 1 beta subcomplex subunit 3 [K03959]
- NDUFB4 (106823734): NADH dehydrogenase [ubiquinone] 1 beta subcomplex subunit 4 [K03960]
- NDUFB5 (106829307): NADH dehydrogenase [ubiquinone] 1 beta subcomplex subunit 5, mitochondrial [K03961]
- NDUFB6 (106841469): NADH dehydrogenase [ubiquinone] 1 beta subcomplex subunit 6 [K03962]
- NDUFB7 (106844306): NADH dehydrogenase [ubiquinone] 1 beta subcomplex subunit 7 isoform X2 [K03963]
- NDUFB8 (106846749): NADH dehydrogenase [ubiquinone] 1 beta subcomplex subunit 8, mitochondrial [K03964]
- NDUFB9 (106839361): NADH dehydrogenase [ubiquinone] 1 beta subcomplex subunit 9 [K03965]
- NDUFB10 (106836226): NADH dehydrogenase [ubiquinone] 1 beta subcomplex subunit 10 [K03966]
- NDUFC1 (106838418): NADH dehydrogenase [ubiquinone] 1 subunit C1, mitochondrial [K03967]
- NDUFC2 (106842890): NADH dehydrogenase (ubiquinone) 1 subunit C2 [K03968]
- ADRB3 (106837694): beta-3 adrenergic receptor [K04143]
- CNR1 (106826949): cannabinoid receptor 1 [K04277]
- PRKACB (106824036): cAMP-dependent protein kinase catalytic subunit beta isoform X1 [K04345; EC 2.7.11.11]
- PRKACA (106844316): cAMP-dependent protein kinase catalytic subunit alpha isoform X1 [K04345; EC 2.7.11.11]
- FGFR1 (106824659): fibroblast growth factor receptor 1 isoform X6 [K04362; EC 2.7.10.1]
- GRB2 (106830292): growth factor receptor-bound protein 2 isoform X1 [K04364]
- RPS6KA6 (106834323): ribosomal protein S6 kinase alpha-6 [K04373; EC 2.7.11.1]
- RPS6KA3 (106835507): ribosomal protein S6 kinase alpha-3 isoform X3 [K04373; EC 2.7.11.1]
- RPS6KA1 (106839915): ribosomal protein S6 kinase alpha-1 isoform X1 [K04373; EC 2.7.11.1]
- RPS6KA2 (106842063): ribosomal protein S6 kinase alpha-2 isoform X1 [K04373; EC 2.7.11.1]
- MAP3K5 (106837192): LOW QUALITY PROTEIN: mitogen-activated protein kinase kinase kinase 5 [K04426; EC 2.7.11.25]
- MAP2K3 (106825518): dual specificity mitogen-activated protein kinase kinase 3 [K04432; EC 2.7.12.2]
- MAPK14 (106824547): mitogen-activated protein kinase 14 isoform X1 [K04441; EC 2.7.11.24]
- MAPK13 (106824582): mitogen-activated protein kinase 13 isoform X1 [K04441; EC 2.7.11.24]
- MAPK12 (106846005): mitogen-activated protein kinase 12 isoform X1 [K04441; EC 2.7.11.24]
- MAPK11 (106846006): mitogen-activated protein kinase 11 isoform X1 [K04441; EC 2.7.11.24]
- ATF2 (106837905): cyclic AMP-dependent transcription factor ATF-2 isoform X2 [K04450]
- GNAS (106825087): guanine nucleotide-binding protein G(s) subunit alpha isoform X1 [K04632]
- 106825115: neuroendocrine secretory protein 55 [K04632]
- RPS6KB2 (106833496): ribosomal protein S6 kinase beta-2 [K04688; EC 2.7.11.1]
- RPS6KB1 (106841135): ribosomal protein S6 kinase beta-1 isoform X1 [K04688; EC 2.7.11.1]
- GCG (106843192): pro-glucagon isoform X1 [K05259]
- ACTB (106827323): actin, cytoplasmic 1 [K05692]
- 106842058: actin, cytoplasmic 2-like [K05692]
- ACTG1 (106845778): actin, cytoplasmic 2 [K05692]
- CREB1 (106828159): cyclic AMP-responsive element-binding protein 1 isoform X1 [K05870]
- LIPE (106847941): hormone-sensitive lipase isoform X1 [K07188; EC 3.1.1.79]
- PRKAA1 (106824750): LOW QUALITY PROTEIN: 5'-AMP-activated protein kinase catalytic subunit alpha-1 [K07198; EC 2.7.11.31]
- PRKAA2 (106833475): 5'-AMP-activated protein kinase catalytic subunit alpha-2 isoform X1 [K07198; EC 2.7.11.31]
- PRKAB1 (106844778): 5'-AMP-activated protein kinase subunit beta-1 [K07199]
- PRKAB2 (106847656): 5'-AMP-activated protein kinase, regulatory beta subunit [K07199]
- 123280843: 5'-AMP-activated protein kinase, regulatory beta subunit [K07199]
- PRKAG2 (106823337): 5'-AMP-activated protein kinase subunit gamma-2 isoform X1 [K07200]
- PRKAG1 (106836814): 5'-AMP-activated protein kinase subunit gamma-1 isoform X2 [K07200]
- PRKAG3 (106838460): LOW QUALITY PROTEIN: 5'-AMP-activated protein kinase subunit gamma-3 [K07200]
- PPARGC1A (106829954): peroxisome proliferator-activated receptor gamma coactivator 1-alpha isoform X3 [K07202]
- MTOR (106836676): serine/threonine-protein kinase mTOR isoform X3 [K07203; EC 2.7.11.1]
- RPTOR (106845645): regulatory-associated protein of mTOR isoform X1 [K07204]
- TSC1 (106845368): hamartin isoform X1 [K07206]
- TSC2 (106836234): tuberin [K07207]
- RHEB (106823355): GTP-binding protein Rheb isoform X1 [K07208]
- PRKG1 (106847454): cGMP-dependent protein kinase 1 isoform X1 [K07376; EC 2.7.11.12]
- KRAS (106825548): GTPase KRas isoform X2 [K07827]
- 106829397: GTPase KRas [K07827]
- NRAS (106835678): GTPase NRas [K07828]
- ADCY1 (106822932): adenylate cyclase type 1 isoform X1 [K08041; EC 4.6.1.1]
- ADCY2 (106823001): adenylate cyclase type 2 isoform X1 [K08042; EC 4.6.1.1]
- ADCY3 (106841140): adenylate cyclase type 3 isoform X1 [K08043; EC 4.6.1.1]
- ADCY4 (106848607): adenylate cyclase type 4 isoform X1 [K08044; EC 4.6.1.1]
- ADCY5 (106823728): LOW QUALITY PROTEIN: adenylate cyclase type 5 [K08045; EC 4.6.1.1]
- ADCY6 (106836825): adenylate cyclase type 6 isoform X1 [K08046; EC 4.6.1.1]
- ADCY7 (106824126): adenylate cyclase type 7 isoform X1 [K08047; EC 4.6.1.1]
- ADCY8 (106824833): adenylate cyclase type 8 isoform X1 [K08048; EC 4.6.1.1]
- ADCY9 (106826021): adenylate cyclase type 9 [K08049; EC 4.6.1.1]
- MLST8 (106836240): target of rapamycin complex subunit LST8 isoform X1 [K08266]
- PPARG (106829341): peroxisome proliferator-activated receptor gamma isoform X1 [K08530]
- CPT1A (106844268): carnitine O-palmitoyltransferase 1, liver isoform isoform X1 [K08765; EC 2.3.1.21]
- CPT2 (106833186): carnitine O-palmitoyltransferase 2, mitochondrial isoform X1 [K08766; EC 2.3.1.21]
- PLIN1 (106831981): perilipin-1 [K08768]
- UCP1 (106828840): solute carrier family 25 (mitochondrial uncoupling protein), member 7 [K08769]
- NDUFAF3 (106830677): NADH dehydrogenase [ubiquinone] 1 alpha subcomplex assembly factor 3 [K09008]
- CREB5 (106831046): cyclic AMP-responsive element-binding protein 5 isoform X1 [K09047]
- CREB3L2 (106829982): cyclic AMP-responsive element-binding protein 3-like protein 2 isoform X1 [K09048]
- CREB3L3 (106832323): LOW QUALITY PROTEIN: cyclic AMP-responsive element-binding protein 3-like protein 3 [K09048]
- CREB3L1 (106843990): cyclic AMP-responsive element-binding protein 3-like protein 1 [K09048]
- CREB3L4 (106846249): cyclic AMP-responsive element-binding protein 3-like protein 4 isoform X2 [K09048]
- CREB3 (106846981): LOW QUALITY PROTEIN: cyclic AMP-responsive element-binding protein 3 [K09048]
- 106824540: adenylate cyclase type 10-like isoform X1 [K11265; EC 4.6.1.1]
- ADCY10 (106841554): adenylate cyclase type 10 isoform X2 [K11265; EC 4.6.1.1]
- ACTL6A (106829308): actin-like protein 6A isoform X2 [K11340]
- NDUFB11 (106847989): NADH dehydrogenase [ubiquinone] 1 beta subcomplex subunit 11, mitochondrial [K11351]
- NDUFA12 (106831170): NADH dehydrogenase [ubiquinone] 1 alpha subcomplex subunit 12 isoform X1 [K11352]
- NDUFA13 (106825466): NADH dehydrogenase [ubiquinone] 1 alpha subcomplex subunit 13 isoform X1 [K11353]
- SIRT6 (106832324): NAD-dependent protein deacetylase sirtuin-6 [K11416; EC 2.3.1.286]
- KDM1A (106839994): LOW QUALITY PROTEIN: lysine-specific histone demethylase 1A [K11450; EC 1.14.99.66]
- SMARCA2 (106834851): LOW QUALITY PROTEIN: probable global transcription activator SNF2L2 [K11647; EC 5.6.2.-]
- SMARCA4 (106846614): transcription activator BRG1 [K11647; EC 5.6.2.-]
- SMARCB1 (106837166): SWI/SNF-related matrix-associated actin-dependent regulator of chromatin subfamily B member 1 isoform X1 [K11648]
- SMARCC2 (106832943): SWI/SNF complex subunit SMARCC2 [K11649]
- SMARCC1 (106846486): SWI/SNF complex subunit SMARCC1 [K11649]
- SMARCD3 (106823348): SWI/SNF-related matrix-associated actin-dependent regulator of chromatin subfamily D member 3 isoform X3 [K11650]
- SMARCD2 (106835531): SWI/SNF-related matrix-associated actin-dependent regulator of chromatin subfamily D member 2 [K11650]
- SMARCD1 (106845050): SWI/SNF-related matrix-associated actin-dependent regulator of chromatin subfamily D member 1 isoform X4 [K11650]
- SMARCE1 (106826449): SWI/SNF-related matrix-associated actin-dependent regulator of chromatin subfamily E member 1 isoform X2 [K11651]
- ACTL6B (106839314): actin-like protein 6B isoform X1 [K11652]
- ARID1B (106834941): AT-rich interactive domain-containing protein 1B isoform X1 [K11653]
- ARID1A (106839914): AT-rich interactive domain-containing protein 1A isoform X2 [K11653]
- NPR1 (106846257): atrial natriuretic peptide receptor 1 isoform X1 [K12323; EC 4.6.1.2]
- NPPA (106836709): natriuretic peptides A [K12334]
- NPPB (106836707): natriuretic peptide B [K12335]
- FRS2 (106842201): fibroblast growth factor receptor substrate 2 [K12461]
- SLC25A20 (106830670): solute carrier family 25 (mitochondrial carnitine/acylcarnitine transporter), member 20 [K15109]
- KDM3A (106838584): lysine-specific demethylase 3A isoform X2 [K15601; EC 1.14.11.65]
- KDM3B (106839246): lysine-specific demethylase 3B isoform X1 [K15601; EC 1.14.11.65]
- AKT1S1 (106824154): proline-rich AKT1 substrate 1 isoform X1 [K16184]
- BMP8B (106830582): bone morphogenetic protein 8 [K16622]
- BMP8A (123285814): bone morphogenetic protein 8 [K16622]
- PNPLA2 (106824961): patatin-like phospholipase domain-containing protein 2 isoform X1 [K16816; EC 3.1.1.3]
- COX18 (106835105): mitochondrial inner membrane protein COX18 [K17797]
- NDUFAF1 (106841358): NADH dehydrogenase [ubiquinone] 1 alpha subcomplex assembly factor 1 [K18159]
- NDUFAF2 (106846774): NADH dehydrogenase [ubiquinone] 1 alpha subcomplex assembly factor 2 [K18160]
- NDUFAF4 (106832458): NADH dehydrogenase [ubiquinone] 1 alpha subcomplex assembly factor 4 [K18161]
- NDUFAF5 (106825794): NADH dehydrogenase [ubiquinone] 1 alpha subcomplex assembly factor 5 [K18162; EC 2.1.1.-]
- NDUFAF6 (106831462): NADH dehydrogenase [ubiquinone] 1 alpha subcomplex assembly factor 6 [K18163]
- NDUFAF7 (106825856): NADH dehydrogenase [ubiquinone] 1 alpha subcomplex assembly factor 7 [K18164]
- COA3 (106826429): cytochrome c oxidase assembly factor 3, animal type [K18175]
- COA4 (106831678): cytochrome c oxidase assembly factor 4 [K18177]
- COA5 (106842553): cytochrome c oxidase assembly factor 5 [K18178]
- COA6 (106834708): cytochrome c oxidase assembly factor 6 [K18179]
- COA7 (106833177): cytochrome c oxidase assembly factor 7 [K18180]
- COX16 (106847737): cytochrome c oxidase assembly protein subunit 16 [K18182]
- COX19 (106834758): cytochrome c oxidase assembly protein subunit 19 [K18183]
- COX20 (106824460): cytochrome c oxidase assembly protein subunit 20 [K18184]
- PRKG2 (106828068): cGMP-dependent protein kinase 2 isoform X1 [K19477; EC 2.7.11.12]
- CPT1B (106846020): carnitine O-palmitoyltransferase 1, muscle isoform isoform X1 [K19523; EC 2.3.1.21]
- CPT1C (106824163): carnitine O-palmitoyltransferase 1, brain isoform isoform X1 [K19524; EC 2.3.1.21]
- DPF3 (106827714): zinc finger protein DPF3 isoform X1 [K22198]
- DPF1 (106836056): zinc finger protein neuro-d4 isoform X1 [K22198]
- KLB (106841294): beta-klotho [K22404]
- PRDM16 (106844756): histone-lysine N-methyltransferase PRDM16 isoform X1 [K22410; EC 2.1.1.367]
- ZNF516 (106833141): LOW QUALITY PROTEIN: zinc finger protein 516 [K22411]
- FGF21 (106838258): fibroblast growth factor 21 [K22429]
- NDUFAF8 (106845759): NADH dehydrogenase [ubiquinone] 1 alpha subcomplex assembly factor 8 [K24726]
